# Purine metabolism - Rhodococcus sacchari
KEGG pathway rsf00230
Organism: Rhodococcus sacchari (Prokaryotes > Bacteria > Actinomycetota > Rhodococcus)
The steps and any description are KEGG's general ones. This genome's genes are matched to them by orthology.
Only part of this genome's gene assignments is listed here.
Class: Metabolism > Nucleotide metabolism

De novo purine biosynthesis, PRPP + glutamine => IMP (module M00048, complete in this genome)
1) 5-Phospho-alpha-D-ribose 1-diphosphate + L-Glutamine => 5-Phosphoribosylamine. 5-Phosphoribosylamine + Diphosphate + L-Glutamate <=> L-Glutamine + 5-Phospho-alpha-D-ribose 1-diphosphate + H2O (R01072, EC 2.4.2.14). Catalysed by amidophosphoribosyltransferase: purF (OED52_03200).
2) 5-Phosphoribosylamine => 5'-Phosphoribosylglycinamide. ATP + 5-Phosphoribosylamine + Glycine <=> ADP + Orthophosphate + 5'-Phosphoribosylglycinamide (R04144, EC 6.3.4.13). Catalysed by phosphoribosylamine---glycine ligase: purD (OED52_02885).
3) 5'-Phosphoribosylglycinamide => 5'-Phosphoribosyl-N-formylglycinamide. 10-Formyltetrahydrofolate + 5'-Phosphoribosylglycinamide <=> Tetrahydrofolate + 5'-Phosphoribosyl-N-formylglycinamide (R04325, EC 2.1.2.2). Catalysed by phosphoribosylglycinamide formyltransferase 1: purN (OED52_04455).
4) 5'-Phosphoribosyl-N-formylglycinamide => 2-(Formamido)-N1-(5'-phosphoribosyl)acetamidine. ATP + 5'-Phosphoribosyl-N-formylglycinamide + L-Glutamine + H2O <=> ADP + Orthophosphate + 2-(Formamido)-N1-(5'-phosphoribosyl)acetamidine + L-Glutamate (R04463, EC 6.3.5.3). Catalysed by phosphoribosylformylglycinamidine synthase subunit PurS: purS (OED52_03135); phosphoribosylformylglycinamidine synthase subunit PurQ / glutaminase: purQ (OED52_03140); phosphoribosylformylglycinamidine synthase subunit PurL: purL (OED52_03180).
5) 2-(Formamido)-N1-(5'-phosphoribosyl)acetamidine => Aminoimidazole ribotide. ATP + 2-(Formamido)-N1-(5'-phosphoribosyl)acetamidine <=> ADP + Orthophosphate + Aminoimidazole ribotide (R04208, EC 6.3.3.1). Catalysed by phosphoribosylformylglycinamidine cyclo-ligase: purM (OED52_03205).
6) Aminoimidazole ribotide => 5-Carboxyamino-1-(5-phospho-D-ribosyl)imidazole. Reaction R07404.
7) 5-Carboxyamino-1-(5-phospho-D-ribosyl)imidazole <=> 1-(5-Phospho-D-ribosyl)-5-amino-4-imidazolecarboxylate (R07405, EC 5.4.99.18). Catalysed by 5-(carboxyamino)imidazole ribonucleotide mutase: purE (OED52_14385).
8) 1-(5-Phospho-D-ribosyl)-5-amino-4-imidazolecarboxylate <=> 1-(5'-Phosphoribosyl)-5-amino-4-(N-succinocarboxamide)-imidazole. ATP + 1-(5-Phospho-D-ribosyl)-5-amino-4-imidazolecarboxylate + L-Aspartate <=> ADP + Orthophosphate + 1-(5'-Phosphoribosyl)-5-amino-4-(N-succinocarboxamide)-imidazole (R04591, EC 6.3.2.6). Catalysed by phosphoribosylaminoimidazole-succinocarboxamide synthase: OED52_03070.
9) 1-(5'-Phosphoribosyl)-5-amino-4-(N-succinocarboxamide)-imidazole <=> 1-(5'-Phosphoribosyl)-5-amino-4-imidazolecarboxamide. 1-(5'-Phosphoribosyl)-5-amino-4-(N-succinocarboxamide)-imidazole <=> Fumarate + 1-(5'-Phosphoribosyl)-5-amino-4-imidazolecarboxamide (R04559, EC 4.3.2.2). Catalysed by adenylosuccinate lyase: purB (OED52_02910).
10) 1-(5'-Phosphoribosyl)-5-amino-4-imidazolecarboxamide => 1-(5'-Phosphoribosyl)-5-formamido-4-imidazolecarboxamide. 10-Formyltetrahydrofolate + 1-(5'-Phosphoribosyl)-5-amino-4-imidazolecarboxamide <=> Tetrahydrofolate + 1-(5'-Phosphoribosyl)-5-formamido-4-imidazolecarboxamide (R04560, EC 2.1.2.3). Catalysed by phosphoribosylaminoimidazolecarboxamide formyltransferase / IMP cyclohydrolase: purH (OED52_04460).
11) 1-(5'-Phosphoribosyl)-5-formamido-4-imidazolecarboxamide <=> IMP. IMP + H2O <=> 1-(5'-Phosphoribosyl)-5-formamido-4-imidazolecarboxamide (R01127, EC 3.5.4.10). Catalysed by phosphoribosylaminoimidazolecarboxamide formyltransferase / IMP cyclohydrolase: purH.

Purine degradation, xanthine => urea (module M00546, complete in this genome)
1) Xanthine => Urate. Reaction R02103 or R02107.
2) Urate => 5-Hydroxyisourate. Urate + Oxygen + H2O <=> 5-Hydroxyisourate + Hydrogen peroxide (R02106, EC 1.7.3.3). Catalysed by urate oxidase: pucL (OED52_05570).
3) 5-Hydroxyisourate => 5-Hydroxy-2-oxo-4-ureido-2,5-dihydro-1H-imidazole-5-carboxylate. 5-Hydroxyisourate + H2O <=> 5-Hydroxy-2-oxo-4-ureido-2,5-dihydro-1H-imidazole-5-carboxylate (R06601, EC 3.5.2.17). Catalysed by 5-hydroxyisourate hydrolase: uraH (OED52_05575).
4) 5-Hydroxy-2-oxo-4-ureido-2,5-dihydro-1H-imidazole-5-carboxylate => (S)-Allantoin. Reaction R06604.
5) (S)-Allantoin <=> Allantoate. (S)-Allantoin + H2O <=> Allantoate (R02425, EC 3.5.2.5). Catalysed by allantoinase: allB (OED52_05525).
6) Allantoate <=> Urea. Allantoate + H2O <=> (S)-Ureidoglycolate + Urea (R02422, EC 3.5.3.4). Catalysed by allantoicase: alc (OED52_05530).

Adenine ribonucleotide biosynthesis, IMP => ADP,ATP (module M00049, complete in this genome)
1) IMP => N6-(1,2-Dicarboxyethyl)-AMP. Reaction R01135.
2) N6-(1,2-Dicarboxyethyl)-AMP => AMP. N6-(1,2-Dicarboxyethyl)-AMP <=> Fumarate + AMP (R01083, EC 4.3.2.2). Catalysed by adenylosuccinate lyase: purB.
3) AMP <=> ADP. Reaction R00127 or R00333.
4) ADP <=> ATP. ATP + NDP <=> ADP + Nucleoside triphosphate (R00331, EC 2.7.4.6). Catalysed by nucleoside-diphosphate kinase: ndk (OED52_08150).

Guanine ribonucleotide biosynthesis, IMP => GDP,GTP (module M00050, partly present)
1) IMP => Xanthosine 5'-phosphate. Reaction R01130.
2) Xanthosine 5'-phosphate => GMP. ATP + Xanthosine 5'-phosphate + Ammonia <=> AMP + Diphosphate + GMP (R01230, EC 6.3.5.2). Catalysed by GMP synthase (glutamine-hydrolysing): guaA (OED52_14925). Alternatively: ATP + Xanthosine 5'-phosphate + L-Glutamine + H2O <=> AMP + Diphosphate + GMP + L-Glutamate (R01231, EC 6.3.5.2). Catalysed by GMP synthase (glutamine-hydrolysing): guaA.
3) GMP <=> GDP. ATP + GMP <=> ADP + GDP (R00332, EC 2.7.4.8). Catalysed by guanylate kinase: gmk (OED52_09635).
4) GDP <=> GTP. ATP + GDP <=> ADP + GTP (R00330, EC 2.7.4.6). Catalysed by nucleoside-diphosphate kinase: ndk.

Further reactions
  1-(5'-Phosphoribosyl)-5-amino-4-imidazolecarboxamide <=> 5-Amino-4-imidazolecarboxyamide. 1-(5'-Phosphoribosyl)-5-amino-4-imidazolecarboxamide + Diphosphate <=> 5-Amino-4-imidazolecarboxyamide + 5-Phospho-alpha-D-ribose 1-diphosphate (R04378, EC 2.4.2.7). Catalysed by adenine phosphoribosyltransferase: OED52_09380.
  Hypoxanthine => IMP. IMP + Diphosphate <=> Hypoxanthine + 5-Phospho-alpha-D-ribose 1-diphosphate (R01132, EC 2.4.2.8). Catalysed by hypoxanthine phosphoribosyltransferase: hpt (OED52_01965).
  dADP <=> dATP. ATP + dADP <=> ADP + dATP (R01137, EC 2.7.4.6). Catalysed by nucleoside-diphosphate kinase: ndk.
  AMP <=> Adenine. AMP + Diphosphate <=> Adenine + 5-Phospho-alpha-D-ribose 1-diphosphate (R00190, EC 2.4.2.7). Catalysed by adenine phosphoribosyltransferase: OED52_09380.
  Xanthine => Xanthosine 5'-phosphate. Xanthosine 5'-phosphate + Diphosphate <=> Xanthine + 5-Phospho-alpha-D-ribose 1-diphosphate (R02142, EC 2.4.2.8). Catalysed by hypoxanthine phosphoribosyltransferase: hpt.
  3',5'-Cyclic AMP => AMP. 3',5'-Cyclic AMP + H2O <=> AMP (R00191, EC 3.1.4.53). Catalysed by 3',5'-cyclic-AMP phosphodiesterase: OED52_06395.
  Guanine => GMP. GMP + Diphosphate <=> Guanine + 5-Phospho-alpha-D-ribose 1-diphosphate (R01229, EC 2.4.2.8). Catalysed by hypoxanthine phosphoribosyltransferase: hpt.
  dGDP <=> dGTP. ATP + dGDP <=> ADP + dGTP (R01857, EC 2.7.4.6). Catalysed by nucleoside-diphosphate kinase: ndk.
  dGTP => dGMP. dGTP + H2O <=> dGMP + Diphosphate (R01855, EC 3.6.1.-). Catalysed by XTP/dITP diphosphohydrolase: rdgB (OED52_07565).
  dGMP <=> dGDP. ATP + dGMP <=> ADP + dGDP (R02090, EC 2.7.4.8). Catalysed by guanylate kinase: gmk.
  N6-Succino-2-amino-2'-deoxyadenylate => dZMP. N6-Succino-2-amino-2'-deoxyadenylate <=> dZMP + Fumarate (R12851, EC 4.3.2.2). Catalysed by adenylosuccinate lyase: purB.
  dZMP => dZDP. dZMP + ATP <=> dZDP + ADP (R12852, EC 2.7.4.8). Catalysed by guanylate kinase: gmk.
  dZDP => dZTP. dZDP + ATP <=> dZTP + ADP (R12853, EC 2.7.4.6). Catalysed by nucleoside-diphosphate kinase: ndk.
  IDP <=> ITP. ATP + IDP <=> ADP + ITP (R00722, EC 2.7.4.6). Catalysed by nucleoside-diphosphate kinase: ndk.
  ITP => IMP. ITP + H2O <=> IMP + Diphosphate (R00720, EC 3.6.1.66). Catalysed by XTP/dITP diphosphohydrolase: rdgB.
  alpha-D-Ribose 1-phosphate <=> D-Ribose 5-phosphate (R01057, EC 5.4.2.2). Catalysed by phosphoglucomutase: pgm (OED52_13520).
  XTP => Xanthosine 5'-phosphate. XTP + H2O <=> Xanthosine 5'-phosphate + Diphosphate (R02720, EC 3.6.1.66). Catalysed by XTP/dITP diphosphohydrolase: rdgB.
  dIDP <=> dITP. ATP + dIDP <=> ADP + dITP (R03530, EC 2.7.4.6). Catalysed by nucleoside-diphosphate kinase: ndk.
  dITP => 2'-Deoxyinosine 5'-phosphate. dITP + H2O <=> 2'-Deoxyinosine 5'-phosphate + Diphosphate (R03531, EC 3.6.1.66). Catalysed by XTP/dITP diphosphohydrolase: rdgB.
  Sulfate => Adenylyl sulfate. ATP + Sulfate <=> Diphosphate + Adenylyl sulfate (R00529, EC 2.7.7.4). Catalysed by bifunctional enzyme CysN/CysC: cysC (OED52_07275); sulfate adenylyltransferase subunit 2: cysD (OED52_07270).
  Adenylyl sulfate => 3'-Phosphoadenylyl sulfate. ATP + Adenylyl sulfate <=> ADP + 3'-Phosphoadenylyl sulfate (R00509, EC 2.7.1.25). Catalysed by bifunctional enzyme CysN/CysC: cysC.

Modules complete in this genome
  De novo purine biosynthesis, PRPP + glutamine => IMP (M00048)
  Adenine ribonucleotide biosynthesis, IMP => ADP,ATP (M00049)
  Purine degradation, xanthine => urea (M00546)
